Tryptophan metabolism - Sodalis ligni
KEGG pathway slig00380
Organism: Sodalis ligni (Prokaryotes > Bacteria > Enterobacteria > Sodalis)
The steps and any description are KEGG's general ones. This genome's genes are matched to them by orthology.
Class: Metabolism > Amino acid metabolism

Reactions:
  Indole-3-acetaldehyde => Indole-3-acetate. Indole-3-acetaldehyde + NAD+ + H2O <=> Indole-3-acetate + NADH + H+ (R02678, EC 1.2.1.3). Catalysed by aldehyde dehydrogenase (NAD+): GTU79_04070, GTU79_09830, GTU79_17995.
  (Indol-3-yl)acetamide => Indole-3-acetate. (Indol-3-yl)acetamide + H2O <=> Indole-3-acetate + Ammonia (R03096, EC 3.5.1.4). Catalysed by amidase: GTU79_09575, GTU79_12920.
  3-Indoleacetonitrile => Indole-3-acetate. 3-Indoleacetonitrile + 2 H2O <=> Indole-3-acetate + Ammonia (R03093, EC 3.5.5.1). Catalysed by nitrilase: GTU79_10055.
  3-Indoleacetonitrile => (Indol-3-yl)acetamide. (Indol-3-yl)acetamide <=> 3-Indoleacetonitrile + H2O (R04020, EC 4.2.1.84). Catalysed by nitrile hydratase subunit alpha: nthA (GTU79_08610), nthA (GTU79_17390); nitrile hydratase subunit beta: nthB (GTU79_17385).
  2-Oxoadipate => Glutaryl-CoA. 2-Oxoadipate + CoA + NAD+ <=> Glutaryl-CoA + CO2 + NADH + H+ (R01933, EC 1.2.1.-). Catalysed by dihydrolipoyl dehydrogenase: lpdA (GTU79_23020); 2-oxoglutarate dehydrogenase E2 component (dihydrolipoamide succinyltransferase): odhB (GTU79_07675).
  Acetoacetyl-CoA => Acetyl-CoA. 2 Acetyl-CoA <=> CoA + Acetoacetyl-CoA (R00238, EC 2.3.1.9). Catalysed by acetyl-CoA C-acetyltransferase: GTU79_10365.
  5-Hydroxyindoleacetaldehyde => 5-Hydroxyindoleacetate. 5-Hydroxyindoleacetaldehyde + NAD+ + H2O <=> 5-Hydroxyindoleacetate + H+ + NADH (R04903, EC 1.2.1.3). Catalysed by aldehyde dehydrogenase (NAD+): GTU79_04070, GTU79_09830, GTU79_17995.
